Phosphatidylglycerol biosynthesis in Marinisporobacter balticus

Class: Phospholipid metabolism. Proteins placed by automatic annotation (unreviewed entries).

Sub-pathway: phosphatidylglycerol from CDP-diacylglycerol
Step 1 of 2: CDP-diacylglycerol--glycerol-3-phosphate 1-phosphatidyltransferase (EC 2.7.8.5). Genes: EV214_101118 (A0A4R2L0F6)
  a CDP-1,2-diacyl-sn-glycerol + sn-glycerol 3-phosphate = a 1,2-diacyl-sn-glycero-3-phospho-(1'-sn-glycero-3'-phosphate) + CMP + H(+) [RHEA:12593]

Not placed at a step:
Other members. Genes: EV214_12529 (A0A4R2KJ82)
